# RNA processing > organelle machinery > pre-mRNA splicing > plastidial RNA splicing > group-II intron splicing > basal splicing factor (RH3)

Organism: Punica granatum
Source: MapMan bin assignment (PLAZA 5.0)

Genes assigned to this bin (1):
- PGR031G0768

Identifier: 16.11.4.1.1.5
Parent bin: RNA processing > organelle machinery > pre-mRNA splicing > plastidial RNA splicing > group-II intron splicing
